Organism: Larkinella terrae. Proteins placed by automatic annotation (unreviewed entries).

Sub-pathway: phenylpyruvate from prephenate
Step 1 of 1: prephenate dehydratase (EC 4.2.1.51); chorismate mutase (EC 5.4.99.5). Genes: pheA (GJJ30_29175, A0A7K0EUG3)
  prephenate + H(+) = 3-phenylpyruvate + CO2 + H2O [RHEA:21648]
  chorismate = prephenate [RHEA:13897]

Pathway: L-phenylalanine biosynthesis (amino-acid biosynthesis) in Larkinella terrae.
